Corynebacterium pseudotuberculosis SigD
=======================================

Carbohydrate-active enzymes of this genome, by CAZy family (locus or protein name [GenBank protein]).
Taxonomy ID: 1719
Lineage: cellular organisms; Bacteria; Bacillati; Actinomycetota; Actinomycetes; Mycobacteriales; Corynebacteriaceae; Corynebacterium
Glycoside Hydrolases (GH) in 18 proteins; GlycosylTransferases (GT) in 27 proteins; Carbohydrate Esterases (CE) in 5 proteins; Carbohydrate-Binding Modules (CBM) in 3 proteins

GH3
  CPSIGD_03400 [QHI60726.1]
GH13
  CPSIGD_08855 [QHI61698.1]
  CPSIGD_00240 [QHI60166.1]
GH15
  CPSIGD_10265 [QHI61956.1]
GH18
  CPSIGD_03610 [QHI60763.1]
GH25
  CPSIGD_00335 [QHI60183.1]
GH32
  CPSIGD_09220 [QHI61769.1]
GH33
  CPSIGD_01970 [QHI60476.1]
GH76
  CPSIGD_03760 [QHI60787.1]
GH77
  CPSIGD_05440 (MalQ) [QHI61080.1]
GH183
  CPSIGD_00995 [QHI60299.1]
GHnc
  CPSIGD_10170 [QHI61942.1]
  CPSIGD_09590 [QHI61838.1]
  CPSIGD_09745 [QHI61868.1]
  CPSIGD_10075 [QHI61926.1]
GT2
  CPSIGD_03265 [QHI60703.1]
  CPSIGD_08050 [QHI61552.1]
  CPSIGD_00555 [QHI60225.1]
  CPSIGD_02560 [QHI60578.1]
GT4
  CPSIGD_03370 [QHI60722.1]
  CPSIGD_01320 (MshA) [QHI60356.1]
  CPSIGD_07220 [QHI61396.1]
  CPSIGD_06035 [QHI61183.1]
  CPSIGD_09210 (GlgA) [QHI61767.1]
  CPSIGD_01535 [QHI60399.1]
GT20
  CPSIGD_04295 [QHI60887.1]
GT28
  CPSIGD_06155 (MurG) [QHI61205.1]
GT35
  CPSIGD_06385 (GlgP) [QHI61249.1]
GT39
  CPSIGD_09780 [QHI61875.1]
GT51
  CPSIGD_10305 [QHI61964.1]
  CPSIGD_01035 [QHI60305.1]
GT53
  CPSIGD_00510 [QHI60216.1]
GT81
  CPSIGD_09240 [QHI61773.1]
GT85
  CPSIGD_00515 [QHI60217.1]
GT87
  CPSIGD_03290 [QHI60708.1]
  CPSIGD_03975 [QHI60826.1]
  CPSIGD_03075 [QHI62062.1]
GT89
  CPSIGD_03280 [QHI60706.1]
GT119
  CPSIGD_06150 [QHI61204.1]
  CPSIGD_00180 [QHI60156.1]
GTnc
  CPSIGD_07145 [QHI61388.1]
  CPSIGD_00870 [QHI60276.1]
CE1
  CPSIGD_03285 [QHI60707.1]
  CPSIGD_03295 [QHI60709.1]
CE9
  CPSIGD_10415 [QHI61986.1]
CE14
  CPSIGD_09305 (MshB) [QHI61786.1]
  CPSIGD_09535 (McA) [QHI61828.1]
CBM48+GH13
  CPSIGD_08860 (GlgB) [QHI61699.1]
  CPSIGD_06285 (GlgX) [QHI61229.1]
  CPSIGD_09635 (PulA) [QHI61847.1]